A KEGG organism pathway
Organism: Vibrio chaetopteri (Prokaryotes > Bacteria > other Gammaproteobacteria > Vibrio)
Projected from a reference pathway through KEGG orthologs, so not all of it need apply to this organism.

## Interactions and regulation (reference wiring, genes placed by orthology)
Key: -> activation, -| inhibition, => induced expression, =| repressed expression, --- binding, -+- dissociation, ..> indirect effect, -/- lost interaction, ... state change.
beta-Lactam antibiotics -| PG915_02305 [mrcA]; mrdA; PG915_03260 [ftsI]; the complex of vexH group (vexH, PG915_00565 [acrB], PG915_10925 [acrB], PG915_17805 [acrB], PG915_23215 [acrB], PG915_23820 [acrB]) + PG915_00560 [acrA] group (PG915_00560 [acrA], PG915_10920 [acrA], PG915_11700 [acrA], PG915_23220 [acrA], PG915_23825 [acrA]) + tolC/PG915_08710 [tolC]/PG915_09295 [tolC]
beta-Lactam antibiotics -> PG915_12585 [ampG]; oppB group (oppB, oppC, oppF, PG915_11755 [oppA], PG915_11740 [oppD]) (indirect effect)
oppB group -> nagZ (indirect effect)
PG915_12585 [ampG] -> nagZ (indirect effect)
PG915_00555 [acrR] =| PG915_00560 [acrA] group; vexH group

## Genes
PG915_12585: MFS transporter [K08218]
nagZ (PG915_03495): (GenBank) beta-N-acetylhexosaminidase [K01207; EC 3.2.1.52]
PG915_11755: ABC transporter substrate-binding protein [K15580]
oppB (PG915_11750): (GenBank) oligopeptide ABC transporter permease OppB [K15581]
oppC (PG915_11745): (GenBank) oligopeptide ABC transporter permease OppC [K15582]
PG915_11740: ABC transporter ATP-binding protein [K15583]
oppF (PG915_11735): (GenBank) murein tripeptide/oligopeptide ABC transporter ATP binding protein OppF [K10823]
PG915_00555: TetR/AcrR family transcriptional regulator [K18136]
PG915_00560: efflux RND transporter periplasmic adaptor subunit [K03585]
PG915_10920: efflux RND transporter periplasmic adaptor subunit [K03585]
PG915_11700: efflux RND transporter periplasmic adaptor subunit [K03585]
PG915_23220: efflux RND transporter periplasmic adaptor subunit [K03585]
PG915_23825: efflux RND transporter periplasmic adaptor subunit [K03585]
PG915_00565: multidrug efflux RND transporter permease subunit [K18138]
PG915_10925: efflux RND transporter permease subunit [K18138]
vexH (PG915_11695): (GenBank) vibriobactin export RND transporter permease subunit VexH [K18138]
PG915_17805: efflux RND transporter permease subunit [K18138]
PG915_23215: efflux RND transporter permease subunit [K18138]
PG915_23820: efflux RND transporter permease subunit [K18138]
tolC (PG915_02890): (GenBank) outer membrane channel protein TolC [K12340]
PG915_08710: TolC family protein [K12340]
PG915_09295: TolC family protein [K12340]
PG915_02305: penicillin-binding protein 1A [K05366; EC 2.4.99.28, 3.4.16.4]
mrdA (PG915_13055): (GenBank) penicillin-binding protein 2 [K05515; EC 3.4.16.4]
PG915_03260: penicillin-binding transpeptidase domain-containing protein [K03587; EC 3.4.16.4]

The pathway described above: beta-Lactam resistance - Vibrio chaetopteri
KEGG pathway vck01501
Class: Human Diseases > Drug resistance: antimicrobial
